Amino acid metabolism > degradation > arginine > urease accessory protein activities > urease accessory protein (ureG)
Olea europaea, MapMan bin assignment (PLAZA 5.0)

Identifier: 4.2.1.3.3
Parent bin: Amino acid metabolism > degradation > arginine > urease accessory protein activities

Genes assigned to this bin (1):
- Oeu030916.2
